L-threonine biosynthesis in Subsaximicrobium wynnwilliamsii

Class: Amino-acid biosynthesis. Proteins placed by automatic annotation (unreviewed entries).

Sub-pathway: L-threonine from L-aspartate
Step 1 of 5: aspartate kinase (EC 2.7.2.4). Genes: ESY86_18785 (A0A5C6ZC10)
  L-aspartate + ATP = 4-phospho-L-aspartate + ADP [RHEA:23776]
Step 1 of 5: aspartate kinase (EC 2.7.2.4); homoserine dehydrogenase (EC 1.1.1.3). Genes: thrA (ESY86_01480, A0A5C6ZPR9)
  L-aspartate + ATP = 4-phospho-L-aspartate + ADP [RHEA:23776]
  L-homoserine + NAD(+) = L-aspartate 4-semialdehyde + NADH + H(+) [RHEA:15757]
  L-homoserine + NADP(+) = L-aspartate 4-semialdehyde + NADPH + H(+) [RHEA:15761]
Step 2 of 5: aspartate-semialdehyde dehydrogenase (EC 1.2.1.11). Genes: asd (ESY86_18230, A0A5C6ZBF9)
  L-aspartate 4-semialdehyde + phosphate + NADP(+) = 4-phospho-L-aspartate + NADPH + H(+) [RHEA:24284]
Step 4 of 5: homoserine kinase (EC 2.7.1.39). Genes: thrB (ESY86_01485, A0A5C6ZN57)
  L-homoserine + ATP = O-phospho-L-homoserine + ADP + H(+) [RHEA:13985]
Step 5 of 5: threonine synthase (EC 4.2.3.1). Genes: thrC (ESY86_01495, A0A5C6ZLV7)
  O-phospho-L-homoserine + H2O = L-threonine + phosphate [RHEA:10840]
